Organism: Thermoactinomyces mirandus. Proteins placed by automatic annotation (unreviewed entries).

Sub-pathway: isopentenyl diphosphate from 1-deoxy-D-xylulose 5-phosphate
Step 1 of 6: 1-deoxy-D-xylulose-5-phosphate reductoisomerase (EC 1.1.1.267). Genes: dxr (H2C83_09470, A0A7W1XSL6)
  2-C-methyl-D-erythritol 4-phosphate + NADP(+) = 1-deoxy-D-xylulose 5-phosphate + NADPH + H(+) [RHEA:13717]
Step 2 of 6: 2-C-methyl-D-erythritol 4-phosphate cytidylyltransferase (EC 2.7.7.60). Genes: ispD (H2C83_12620, A0A7W1XTT4)
  2-C-methyl-D-erythritol 4-phosphate + CTP + H(+) = 4-CDP-2-C-methyl-D-erythritol + diphosphate [RHEA:13429]
Step 3 of 6: 4-(cytidine 5'-diphospho)-2-C-methyl-D-erythritol kinase (EC 2.7.1.148). Genes: ispE (H2C83_02650, A0A7W1XQ67)
  4-CDP-2-C-methyl-D-erythritol + ATP = 4-CDP-2-C-methyl-D-erythritol 2-phosphate + ADP + H(+) [RHEA:18437]
Step 4 of 6: 2-C-methyl-D-erythritol 2,4-cyclodiphosphate synthase (EC 4.6.1.12). Genes: ispF (H2C83_12625, A0A7W1XUC0)
  4-CDP-2-C-methyl-D-erythritol 2-phosphate = 2-C-methyl-D-erythritol 2,4-cyclic diphosphate + CMP [RHEA:23864]
Step 5 of 6: (E)-4-hydroxy-3-methylbut-2-enyl-diphosphate synthase (flavodoxin) (EC 1.17.7.3). Genes: ispG (H2C83_14295, A0A7W2ASI2)
  (2E)-4-hydroxy-3-methylbut-2-enyl diphosphate + oxidized [flavodoxin] + H2O + 2 H(+) = 2-C-methyl-D-erythritol 2,4-cyclic diphosphate + reduced [flavodoxin] [RHEA:43604]
Step 6 of 6: 4-hydroxy-3-methylbut-2-enyl diphosphate reductase (EC 1.17.7.4). Genes: ispH (H2C83_07500, A0A7W1XS24)
  dimethylallyl diphosphate + 2 oxidized [2Fe-2S]-[ferredoxin] + H2O = (2E)-4-hydroxy-3-methylbut-2-enyl diphosphate + 2 reduced [2Fe-2S]-[ferredoxin] + 2 H(+) [RHEA:24825]
  isopentenyl diphosphate + 2 oxidized [2Fe-2S]-[ferredoxin] + H2O = (2E)-4-hydroxy-3-methylbut-2-enyl diphosphate + 2 reduced [2Fe-2S]-[ferredoxin] + 2 H(+) [RHEA:24488]

Pathway: isopentenyl diphosphate biosynthesis via DXP pathway (isoprenoid biosynthesis) in Thermoactinomyces mirandus.
